EMBL GEMs Fibrisoma limi BUZ 3: Central Metabolism
Organism: Fibrisoma limi BUZ 3
3 reactions and 8 genes.
The model file names no subsystems; reactions are grouped by the subsystem or pathway that their identifiers have in BiGG, VMH, KEGG or MetaCyc, so a group may be only a fragment of its pathway.

1. Fumarate reductase / succinate dehydrogenase (irreversible) (periplasmic, membrane potential dissipating)
   Menaquinone 8 [cytosol] + Succinate [cytosol] + 2 H+ [periplasm] => Fumarate [cytosol] + 2 H+ [cytosol] + Menaquinol 8 [cytosol]
   Genes: WP_009285518.1 and WP_009285519.1 and WP_009285520.1

2. Glycerol-3-phosphate dehydrogenase (FAD), EC 1.1.99.5
   Flavin adenine dinucleotide oxidized + Glycerol 3-phosphate => Dihydroxyacetone phosphate + Flavin adenine dinucleotide reduced  (cytosol)
   Genes: WP_009284371.1

3. Inositol 2-dehydrogenase, EC 1.1.1.18
   Myo-Inositol + Nicotinamide adenine dinucleotide => H+ + Nicotinamide adenine dinucleotide - reduced + 2-Inosose  (cytosol)
   Genes: WP_009281900.1 or WP_009283185.1 or WP_009283468.1 or WP_009285643.1